Pathway: beta-Alanine metabolism - Streptomyces rutgersensis
KEGG pathway srug00410
Organism: Streptomyces rutgersensis (Prokaryotes > Bacteria > Actinomycetota > Streptomyces)
Projected from a reference pathway through KEGG orthologs, so not all of it need apply to this organism.
Class: Metabolism > Metabolism of other amino acids

Reactions:
Propanoyl-CoA <=> Propenoyl-CoA. Propanoyl-CoA + Oxygen <=> Propenoyl-CoA + Hydrogen peroxide (R12356, EC 1.3.3.6). Catalysed by acyl-CoA oxidase: F0345_01860, F0345_16595.
Propenoyl-CoA <=> 3-Hydroxypropionyl-CoA. 3-Hydroxypropionyl-CoA <=> Propenoyl-CoA + H2O (R03045, EC 4.2.1.17). Catalysed by enoyl-CoA hydratase: F0345_21205; 3-hydroxyacyl-CoA dehydrogenase / enoyl-CoA hydratase / 3-hydroxybutyryl-CoA epimerase: F0345_25690.
3-Oxopropanoate => Acetyl-CoA. 3-Oxopropanoate + CoA + NAD+ <=> Acetyl-CoA + CO2 + NADH + H+ (R00705, EC 1.2.1.18, 1.2.1.27). Catalysed by malonate-semialdehyde dehydrogenase (acetylating) / methylmalonate-semialdehyde dehydrogenase: mmsA (F0345_08760).
3-Oxopropanoate => Acetyl-CoA. 3-Oxopropanoate + CoA + NADP+ <=> Acetyl-CoA + CO2 + NADPH + H+ (R00706, EC 1.2.1.18). Catalysed by malonate-semialdehyde dehydrogenase (acetylating) / methylmalonate-semialdehyde dehydrogenase: mmsA.
beta-Alanine <=> 3-Oxopropanoate. beta-Alanine + 2-Oxoglutarate <=> 3-Oxopropanoate + L-Glutamate (R00908, EC 2.6.1.19, 2.6.1.55). Catalysed by 4-aminobutyrate aminotransferase / (S)-3-amino-2-methylpropionate transaminase / 5-aminovalerate transaminase: gabT (F0345_22145); taurine---2-oxoglutarate transaminase: F0345_15295.
beta-Alanine => Pantothenate. ATP + (R)-Pantoate + beta-Alanine <=> AMP + Diphosphate + Pantothenate (R02473, EC 6.3.2.1). Catalysed by pantoate--beta-alanine ligase: F0345_11925.
L-Aspartate => beta-Alanine. L-Aspartate <=> beta-Alanine + CO2 (R00489, EC 4.1.1.11, 4.1.1.15). Catalysed by aspartate 1-decarboxylase: F0345_10805; glutamate decarboxylase: F0345_07050.
5,6-Dihydrouracil <=> 3-Ureidopropionate. 5,6-Dihydrouracil + H2O <=> 3-Ureidopropionate (R02269, EC 3.5.2.2). Catalysed by dihydropyrimidinase: hydA (F0345_24975).
3-Ureidopropionate <=> beta-Alanine. 3-Ureidopropionate + H2O <=> beta-Alanine + CO2 + Ammonia (R00905, EC 3.5.1.6). Catalysed by beta-ureidopropionase: F0345_24970; beta-ureidopropionase / N-carbamoyl-L-amino-acid hydrolase: F0345_18460.
3-Aminopropanal => beta-Alanine. 3-Aminopropanal + NAD+ + H2O <=> beta-Alanine + NADH + H+ (R00904, EC 1.2.1.3). Catalysed by aldehyde dehydrogenase (NAD+): F0345_09695, F0345_12180.
4-Aminobutyraldehyde => 4-Aminobutanoate. 4-Aminobutyraldehyde + NAD+ + H2O <=> 4-Aminobutanoate + NADH + H+ (R02549, EC 1.2.1.3). Catalysed by aldehyde dehydrogenase (NAD+): F0345_09695, F0345_12180.

Compounds on the reference map, across all species:
Acetyl-CoA; L-Aspartate; Malonyl-CoA; beta-Alanine; Propanoyl-CoA; Uracil; L-Histidine; 3-Oxopropanoate; Spermidine; 4-Aminobutanoate; Malonate; Carnosine; 5,6-Dihydrouracil; 4-Aminobutyraldehyde; Spermine; Propynoate; Pantothenate; Propenoyl-CoA; 1,3-Diaminopropane; 3-Hydroxypropanoate; N-Acetyl-beta-alanine; beta-Alanyl-N(pi)-methyl-L-histidine; beta-Alanyl-CoA; 3-Ureidopropionate; D-4'-Phosphopantothenate; Quinolinate; beta-Alanyl-L-arginine; beta-Alanyl-L-lysine; 3-Aminopropanal; 3-Hydroxypropionyl-CoA; beta-Nitropropanoate; 3-Aminopropiononitrile

Related pathways:
Fatty acid biosynthesis; Pyrimidine metabolism; Alanine, aspartate and glutamate metabolism; Arginine and proline metabolism; Cyanoamino acid metabolism; Propanoate metabolism; Pantothenate and CoA biosynthesis
